Protein homeostasis > protein storage > seed storage protein activities
Solanum tuberosum, MapMan bin assignment (Mercator4 v7, UniTato)

Identifier: 19.4.1
Parent bin: Protein homeostasis > protein storage
Child terms with annotated genes: Protein homeostasis > protein storage > seed storage protein activities > 11S globulin family (8); Protein homeostasis > protein storage > seed storage protein activities > 2S albumin seed storage protein *(SESA) (5); Protein homeostasis > protein storage > seed storage protein activities > 2S globulin (4); Protein homeostasis > protein storage > seed storage protein activities > 7S globulin family (11)

Protein homeostasis > protein storage > seed storage protein activities > 11S globulin family (8):
Soltu.DM.11G026710 Soltu.DM.11G026700 Soltu.DM.01G043080 Soltu.DM.09G021500 Soltu.DM.09G021460 Soltu.DM.03G000650 Soltu.DM.09G026760 Soltu.DM.01G043050

Protein homeostasis > protein storage > seed storage protein activities > 2S albumin seed storage protein *(SESA) (5):
Soltu.DM.08G027140, Soltu.DM.07G025650, Soltu.DM.08G027130, Soltu.DM.06G013020, Soltu.DM.07G025730

Protein homeostasis > protein storage > seed storage protein activities > 2S globulin (4):
Soltu.DM.11G008120 Soltu.DM.11G026160 Soltu.DM.11G026180 Soltu.DM.11G026270

Protein homeostasis > protein storage > seed storage protein activities > 7S globulin family (11):
- Soltu.DM.02G025450
- Soltu.DM.03G005710
- Soltu.DM.06G030630
- Soltu.DM.06G030660
- Soltu.DM.06G030670
- Soltu.DM.06G030680
- Soltu.DM.06G030700
- Soltu.DM.09G020060
- Soltu.DM.09G024710
- Soltu.DM.09G024720
- Soltu.DM.11G025490
